Glycolysis in Colletotrichum gloeosporioides

Class: Carbohydrate degradation. Proteins placed by automatic annotation (unreviewed entries).

Sub-pathway: D-glyceraldehyde 3-phosphate and glycerone phosphate from D-glucose
Step 1 of 4: hexokinase (EC 2.7.1.1). Genes: GCG54_00004603 (A0A8H4FIF2)
  a D-hexose + ATP = a D-hexose 6-phosphate + ADP + H(+) [RHEA:22740]
  D-fructose + ATP = D-fructose 6-phosphate + ADP + H(+) [RHEA:16125]
Step 2 of 4: glucose-6-phosphate isomerase (EC 5.3.1.9). Genes: pgi (GCG54_00009547, A0A8H4CBD3)
  alpha-D-glucose 6-phosphate = beta-D-fructose 6-phosphate [RHEA:11816]
Step 3 of 4: 6-phosphofructokinase (EC 2.7.1.11). Genes: GCG54_00009142 (A0A8H4C4N8)
  beta-D-fructose 6-phosphate + ATP = beta-D-fructose 1,6-bisphosphate + ADP + H(+) [RHEA:16109]
Step 4 of 4: fructose-bisphosphate aldolase (EC 4.1.2.13). Genes: GCG54_00010537 (A0A8H4C694), GCG54_00014949 (A0A8H4CCY2), GCG54_00015061 (A0A8H4CDN0), GCG54_00013620 (A0A8H4CLB5), GCG54_00013651 (A0A8H4CLM5), GCG54_00012922 (A0A8H4CT39), GCG54_00008116 (A0A8H4FLR7), GCG54_00013755 (A0A8H4FQA4)
  beta-D-fructose 1,6-bisphosphate = D-glyceraldehyde 3-phosphate + dihydroxyacetone phosphate [RHEA:14729]

Sub-pathway: D-glyceraldehyde 3-phosphate from glycerone phosphate
Step 1 of 1: triose-phosphate isomerase (EC 5.3.1.1). Genes: GCG54_00005963 (A0A8H4CM49), GCG54_00006813 (A0A8H4CQY3)
  D-glyceraldehyde 3-phosphate = dihydroxyacetone phosphate [RHEA:18585]

Sub-pathway: pyruvate from D-glyceraldehyde 3-phosphate
Step 1 of 5: glyceraldehyde-3-phosphate dehydrogenase (phosphorylating) (EC 1.2.1.12); glyceraldehyde-3-phosphate dehydrogenase (NAD(P)(+)) (phosphorylating) (EC 1.2.1.59). Genes: GCG54_00002248 (A0A8H4C9B1)
  D-glyceraldehyde 3-phosphate + phosphate + NAD(+) = (2R)-3-phospho-glyceroyl phosphate + NADH + H(+) [RHEA:10300]
Step 3 of 5: phosphoglycerate mutase (2,3-diphosphoglycerate-dependent) (EC 5.4.2.11); phosphoglycerate mutase (2,3-diphosphoglycerate-independent) (EC 5.4.2.12). Genes: GCG54_00005669 (A0A8H4CKI4)
  (2R)-2-phosphoglycerate = (2R)-3-phosphoglycerate [RHEA:15901]
Step 4 of 5: phosphopyruvate hydratase (EC 4.2.1.11). Genes: GCG54_00004195 (A0A8H4CJ38)
  (2R)-2-phosphoglycerate = phosphoenolpyruvate + H2O [RHEA:10164]
Step 5 of 5: pyruvate kinase (EC 2.7.1.40). Genes: GCG54_00013689 (A0A8H4CV67)
  pyruvate + ATP = phosphoenolpyruvate + ADP + H(+) [RHEA:18157]

Not placed at a step:
Other members. Genes: GCG54_00001414 (A0A8H4C8V6), GCG54_00008426 (A0A8H4CH58), GCG54_00008788 (A0A8H4CP37)
